A KEGG organism pathway
Organism: Leptothrix cholodnii (Prokaryotes > Bacteria > Betaproteobacteria > Leptothrix)
The steps and any description are KEGG's general ones. This genome's genes are matched to them by orthology.

[Reactions]
- L-Glutamate => L-Glutamyl 5-phosphate. ATP + L-Glutamate <=> ADP + L-Glutamyl 5-phosphate (R00239, EC 2.7.2.11). Catalysed by glutamate 5-kinase: Lcho_3274.
- L-Glutamyl 5-phosphate => L-Glutamate 5-semialdehyde. L-Glutamate 5-semialdehyde + Orthophosphate + NADP+ <=> L-Glutamyl 5-phosphate + NADPH + H+ (R03313, EC 1.2.1.41). Catalysed by glutamate-5-semialdehyde dehydrogenase: Lcho_4007.

The pathway described above: Carbapenem biosynthesis - Leptothrix cholodnii
KEGG pathway lch00332
Class: Metabolism > Biosynthesis of other secondary metabolites
